Organism: Populus trichocarpa
Source: PlantGSEA

Genes (2):
Potri.005G023600 Potri.013G013700

Gene list: KEGG_PUA_DOMAIN_PROTEIN
PUA domain protein
